Organism: Sphingobium wenxiniae LL03. Proteins placed by automatic annotation (unreviewed entries).

Member: enoyl-[acyl-carrier-protein] reductase (NADH) (EC 1.3.1.9). Genes: L485_12235 (T0HT37), L485_11055 (T0HV85)
  a 2,3-saturated acyl-[ACP] + NAD(+) = a (2E)-enoyl-[ACP] + NADH + H(+) [RHEA:10240]
Member: beta-ketoacyl-[acyl-carrier-protein] synthase III (EC 2.3.1.180). Genes: fabH (L485_09865, T0HRJ2)
  malonyl-[ACP] + acetyl-CoA + H(+) = 3-oxobutanoyl-[ACP] + CO2 + CoA [RHEA:12080]
Member: 3-oxoacyl-[acyl-carrier-protein] reductase (EC 1.1.1.100). Genes: L485_22720 (T0GA63)
  a (3R)-hydroxyacyl-[ACP] + NADP(+) = a 3-oxoacyl-[ACP] + NADPH + H(+) [RHEA:17397]
Member: beta-ketoacyl-[acyl-carrier-protein] synthase I (EC 2.3.1.41); beta-ketoacyl-[acyl-carrier-protein] synthase II (EC 2.3.1.179). Genes: L485_22705 (T0HC10)
  a fatty acyl-[ACP] + malonyl-[ACP] + H(+) = a 3-oxoacyl-[ACP] + holo-[ACP] + CO2 [RHEA:22836]
  (9Z)-hexadecenoyl-[ACP] + malonyl-[ACP] + H(+) = 3-oxo-(11Z)-octadecenoyl-[ACP] + holo-[ACP] + CO2 [RHEA:55040]
Other members. Genes: acpP (L485_22710, T0FZU2), L485_06260 (T0I138)

Pathway: fatty acid biosynthesis (lipid metabolism) in Sphingobium wenxiniae LL03.
